NAD(+) biosynthesis in Shouchella clausii KSM-K16

Class: Cofactor biosynthesis. Proteins placed by automatic annotation (unreviewed entries).

Sub-pathway: NAD(+) from deamido-NAD(+) (ammonia route)
Step 1 of 1: NAD(+) synthase (EC 6.3.1.5). Genes: nadE (ABC2151, Q5WG19)
  deamido-NAD(+) + NH4(+) + ATP = AMP + diphosphate + NAD(+) + H(+) [RHEA:21188]

Sub-pathway: iminoaspartate from L-aspartate (oxidase route)
Step 1 of 1: L-aspartate oxidase (EC 1.4.3.16). Genes: nadB (ABC1547, Q5WHS3)
  L-aspartate + O2 = iminosuccinate + H2O2 [RHEA:25876]

Sub-pathway: nicotinate D-ribonucleotide from nicotinate
Step 1 of 1: nicotinate phosphoribosyltransferase (EC 6.3.4.21). Genes: ABC3966 (Q5WAW3)
  5-phospho-alpha-D-ribose 1-diphosphate + nicotinate + ATP + H2O = nicotinate beta-D-ribonucleotide + ADP + phosphate + diphosphate [RHEA:36163]

Sub-pathway: nicotinate D-ribonucleotide from quinolinate
Step 1 of 1: nicotinate-nucleotide diphosphorylase (carboxylating) (EC 2.4.2.19). Genes: nadC (ABC1548, Q5WHS2)
  nicotinate beta-D-ribonucleotide + CO2 + diphosphate = quinolinate + 5-phospho-alpha-D-ribose 1-diphosphate + 2 H(+) [RHEA:12733]
